PlantSEED subsystem: TCA cycle

Organism: Spirodela polyrhiza. PlantSEED functional roles with their genes and reactions; genes were assigned by protein similarity to curated Arabidopsis enzymes.

NAD-dependent malic enzyme (EC 1.1.1.38)
  genes: Spipo5G0057800, Spipo1G0035400
  NAD + L-Malate <=> NADH + CO2 + Pyruvate
Dihydrolipoamide acetyltransferase component of pyruvate dehydrogenase complex (EC 2.3.1.12)
  genes: Spipo3G0012700, Spipo11G0004500, Spipo15G0030700, Spipo7G0040400
  NAD + CoA + Pyruvate <=> NADH + CO2 + Acetyl-CoA
Dihydrolipoamide dehydrogenase of pyruvate dehydrogenase complex (EC 1.8.1.4)
  genes: Spipo0G0087000
  NAD + CoA + Pyruvate <=> NADH + CO2 + Acetyl-CoA
Pyruvate dehydrogenase E1 component alpha subunit (EC 1.2.4.1)
  genes: Spipo6G0001000, Spipo11G0045400
  NAD + CoA + Pyruvate <=> NADH + CO2 + Acetyl-CoA
Pyruvate dehydrogenase E1 component beta subunit (EC 1.2.4.1)
  genes: Spipo6G0025500, Spipo6G0042100
  NAD + CoA + Pyruvate <=> NADH + CO2 + Acetyl-CoA
Citrate synthase (si) (EC 2.3.3.1)
  genes: Spipo14G0029700, Spipo5G0015300
  CoA + H+ + Citrate <=> H2O + Acetyl-CoA + Oxaloacetate
Malate dehydrogenase (EC 1.1.1.37)
  genes: Spipo14G0023600, Spipo24G0003200, Spipo2G0037500, Spipo26G0020000, Spipo26G0020300, Spipo11G0064500, Spipo16G0053000
  NAD + L-Malate <=> NADH + Oxaloacetate + H+
Succinyl-CoA ligase [ADP-forming] alpha chain (EC 6.2.1.5)
  genes: Spipo1G0045100
  ATP + CoA + Succinate <=> ADP + Phosphate + Succinyl-CoA
Succinyl-CoA ligase [ADP-forming] beta chain (EC 6.2.1.5)
  genes: Spipo1G0005900
  ATP + CoA + Succinate <=> ADP + Phosphate + Succinyl-CoA
2-oxoglutarate dehydrogenase E1 component (EC 1.2.4.2)
  genes: Spipo29G0021700, Spipo23G0024100
  NAD + CoA + 2-Oxoglutarate <=> NADH + CO2 + Succinyl-CoA
Dihydrolipoamide dehydrogenase of 2-oxoglutarate dehydrogenase (EC 1.8.1.4)
  genes: Spipo6G0029900
  NAD + CoA + 2-Oxoglutarate <=> NADH + CO2 + Succinyl-CoA
Dihydrolipoamide succinyltransferase component (E2) of 2-oxoglutarate dehydrogenase complex (EC 2.3.1.61)
  genes: Spipo27G0004800, Spipo27G0004900
  NAD + CoA + 2-Oxoglutarate <=> NADH + CO2 + Succinyl-CoA
Malate synthase (EC 2.3.3.9)
  genes: Spipo9G0054500
  CoA + H+ + L-Malate <=> H2O + Acetyl-CoA + Glyoxalate
Isocitrate lyase (EC 4.1.3.1), group II (plants and fungi)
  genes: Spipo7G0014200
  D-threo-Isocitric acid <=> Succinate + Glyoxalate
Fumarate hydratase class II (EC 4.2.1.2)
  genes: Spipo3G0029500
  L-Malate <=> H2O + Fumarate
Aconitate hydratase (EC 4.2.1.3)
  genes: Spipo14G0049300, Spipo17G0027400, Spipo11G0040400
  D-threo-Isocitric acid <=> H2O + cis-Aconitate
  Citrate <=> H2O + cis-Aconitate
Succinate dehydrogenase (ubiquinone) flavoprotein subunit SDH1/SDHA (EC 1.3.5.1)
  genes: Spipo2G0104200, Spipo3G0102100
  Succinate + Ubiquinone-8 => Fumarate + Ubiquinol-8
Succinate dehydrogenase (ubiquinone) iron-sulfur subunit SDH2/SDHB (EC 1.3.5.1)
  genes: Spipo7G0064200
  Succinate + Ubiquinone-8 => Fumarate + Ubiquinol-8
Succinate dehydrogenase (ubiquinone) plant-specific subunit SDH5
  genes: Spipo7G0038300
  Succinate + Ubiquinone-8 => Fumarate + Ubiquinol-8
Succinate dehydrogenase (ubiquinone) plant-specific subunit SDH6
  genes: Spipo4G0079000
  Succinate + Ubiquinone-8 => Fumarate + Ubiquinol-8
Succinate dehydrogenase (ubiquinone) plant-specific subunit SDH7
  genes: Spipo0G0041500
  Succinate + Ubiquinone-8 => Fumarate + Ubiquinol-8
Succinate dehydrogenase (ubiquinone) plant-specific subunit SDH8
  genes: Spipo5G0067100
  Succinate + Ubiquinone-8 => Fumarate + Ubiquinol-8
Pyruvate decarboxylase (EC 4.1.1.1)
  genes: Spipo6G0064600, Spipo6G0064400, Spipo22G0031300, Spipo23G0037900, Spipo6G0064800
  Pyruvate + H+ => CO2 + Acetaldehyde
Acetolactate synthase large subunit (EC 2.2.1.6)
  genes: Spipo4G0056300
  2 Pyruvate + H+ => CO2 + (S)-2-Acetolactate
  Pyruvate + H+ + 2-Oxobutyrate => CO2 + 2-Aceto-2-hydroxybutanoate
Acetolactate synthase small subunit (EC 2.2.1.6)
  genes: Spipo4G0084900
  2 Pyruvate + H+ => CO2 + (S)-2-Acetolactate
  Pyruvate + H+ + 2-Oxobutyrate => CO2 + 2-Aceto-2-hydroxybutanoate

Class: Central Carbon

MetaCyc pathways covered: glyoxylate cycle; TCA cycle II (plants and fungi)